Threonine and Lysine Metabolism in Paenibacillus stellifer DSM 14472
Subsystem of EMBL GEMs Paenibacillus stellifer DSM 14472, a genome-scale metabolic model of Paenibacillus stellifer DSM 14472. It holds 12 reactions and 16 genes.
The model file names no subsystems; reactions are grouped by the subsystem or pathway that their identifiers have in BiGG, VMH, KEGG or MetaCyc, so a group may be only a fragment of its pathway.

1. Aspartate kinase, EC 2.7.2.4
   L-Aspartate + ATP ⇌ 4-Phospho-L-aspartate + ADP  (cytosol)
   Genes: WP_038696637.1 or WP_038697307.1

2. Homoserine dehydrogenase (NADPH), EC 1.1.1.3
   L-Homoserine + NADP+ ⇌ L-Aspartate 4-semialdehyde + H+ + NADPH  (cytosol)
   Genes: WP_038697961.1

3. Dihydrodipicolinate synthase
   L-Aspartate 4-semialdehyde + Pyruvate → 2,3-Dihydrodipicolinate + H+ + 2 H2O  (cytosol)
   Genes: WP_038693127.1 or WP_038696636.1

4. Dihydrodipicolinate reductase (NADPH), EC 1.3.1.26
   2,3-Dihydrodipicolinate + H+ + NADPH → NADP+ + 2,3,4,5-Tetrahydrodipicolinate  (cytosol)
   Genes: WP_038697004.1

5. Tetrahydrodipicolinate succinylase, EC 2.3.1.117
   H2O + Succinyl-CoA + 2,3,4,5-Tetrahydrodipicolinate → CoA + N-Succinyl-2-L-amino-6-oxoheptanedioate  (cytosol)
   Genes: WP_038692975.1

6. Succinyldiaminopimelate transaminase, EC 2.6.1.17
   2-Oxoglutarate + N-Succinyl-LL-2,6-diaminoheptanedioate ⇌ L-Glutamate + N-Succinyl-2-L-amino-6-oxoheptanedioate  (cytosol)
   Genes: WP_038696843.1 or WP_084064842.1

7. Homoserine kinase, EC 2.7.1.39
   ATP + L-Homoserine → ADP + H+ + O-Phospho-L-homoserine  (cytosol)
   Genes: WP_038697959.1

8. Threonine synthase, EC 4.2.3.1
   H2O + O-Phospho-L-homoserine → Phosphate + L-Threonine  (cytosol)
   Genes: WP_038693537.1

9. Succinyl-diaminopimelate desuccinylase, EC 3.5.1.18
   H2O + N-Succinyl-LL-2,6-diaminoheptanedioate → LL-2,6-Diaminoheptanedioate + Succinate  (cytosol)
   Genes: WP_038697427.1 or WP_038697529.1

10. Diaminopimelate epimerase, EC 5.1.1.7
   LL-2,6-Diaminoheptanedioate ⇌ Meso-2,6-Diaminoheptanedioate  (cytosol)
   Genes: WP_038695523.1

11. Diaminopimelate decarboxylase, EC 4.1.1.20
   Meso-2,6-Diaminoheptanedioate + H+ → CO2 + L-Lysine  (cytosol)
   Genes: WP_038697161.1

12. Lysine decarboxylase, EC 4.1.1.18
   H+ + L-Lysine → 1,5-Diaminopentane + CO2  (cytosol)
   Genes: WP_038692819.1

Genes: WP_038696637.1, WP_038697307.1, WP_038697161.1, WP_038695523.1, WP_038697004.1, WP_038693127.1, WP_038696636.1, WP_038697961.1, WP_038697959.1, WP_038692819.1, WP_038697427.1, WP_038697529.1, WP_038696843.1, WP_084064842.1, WP_038692975.1, WP_038693537.1